Organism: Holospora curviuscula. Proteins placed by automatic annotation (unreviewed entries).

Member: ribonucleoside-diphosphate reductase (EC 1.17.4.1). Genes: HCUR_00576 (A0A2S5R9N6), HCUR_00577 (A0A2S5RA23)
  a 2'-deoxyribonucleoside 5'-diphosphate + [thioredoxin]-disulfide + H2O = a ribonucleoside 5'-diphosphate + [thioredoxin]-dithiol [RHEA:23252]

Pathway: DNA replication (genetic information processing) in Holospora curviuscula.
